A KEGG organism pathway
Organism: Georhizobium profundi (Prokaryotes > Bacteria > Alphaproteobacteria > Georhizobium)
Projected from a reference pathway through KEGG orthologs, so not all of it need apply to this organism.

## Reactions
* Acetyl-CoA <=> Acetoacetyl-CoA. 2 Acetyl-CoA <=> CoA + Acetoacetyl-CoA (R00238, EC 2.3.1.9). Catalysed by acetyl-CoA C-acetyltransferase: D5400_04675, D5400_05435, D5400_18610.
* Acetoacetate <=> (R)-3-Hydroxybutanoate. (R)-3-Hydroxybutanoate + NAD+ <=> Acetoacetate + NADH + H+ (R01361, EC 1.1.1.30). Catalysed by 3-hydroxybutyrate dehydrogenase: D5400_10485.
* Succinate semialdehyde => Succinate. Succinate semialdehyde + NAD+ + H2O <=> Succinate + NADH + H+ (R00713, EC 1.2.1.16). Catalysed by succinate-semialdehyde dehydrogenase / glutarate-semialdehyde dehydrogenase: D5400_04610, D5400_18540.
* Succinate semialdehyde => Succinate. Succinate semialdehyde + NADP+ + H2O <=> Succinate + NADPH + H+ (R00714, EC 1.2.1.16, 1.2.1.79). Catalysed by succinate-semialdehyde dehydrogenase / glutarate-semialdehyde dehydrogenase: D5400_04610, D5400_18540.
* Acetoacetate => Acetoacetyl-CoA. ATP + Acetoacetate + CoA <=> AMP + Diphosphate + Acetoacetyl-CoA (R01357, EC 6.2.1.16). Catalysed by acetoacetyl-CoA synthetase: D5400_06130.
* Succinate <=> Fumarate. Quinone + Succinate <=> Hydroquinone + Fumarate (R02164, EC 1.3.5.1). Catalysed by succinate dehydrogenase flavoprotein subunit: D5400_03240; succinate dehydrogenase iron-sulfur subunit: D5400_03245; succinate dehydrogenase cytochrome b subunit: sdhC (D5400_03230); succinate dehydrogenase membrane anchor subunit: sdhD (D5400_03235).
* (R)-Malate <=> Pyruvate. (R)-Malate + NAD+ <=> Pyruvate + CO2 + NADH + H+ (R00215, EC 1.1.1.83). Catalysed by tartrate dehydrogenase/decarboxylase / D-malate dehydrogenase: D5400_01990.
* Pyruvate => (S)-2-Acetolactate. (S)-2-Acetolactate + CO2 <=> 2 Pyruvate (R00226, EC 2.2.1.6). Catalysed by acetolactate synthase I/II/III large subunit: D5400_08195, D5400_08625; acetolactate synthase I/III small subunit: ilvN (D5400_08630).
* (R)-Acetoin <=> (R,R)-Butane-2,3-diol. (R,R)-Butane-2,3-diol + NAD+ <=> (R)-Acetoin + NADH + H+ (R02946, EC 1.1.1.4). Catalysed by (R,R)-butanediol dehydrogenase / meso-butanediol dehydrogenase / diacetyl reductase: D5400_04380; meso-butanediol dehydrogenase / (S,S)-butanediol dehydrogenase / diacetyl reductase: D5400_04385.
* Diacetyl => (R)-Acetoin. (R)-Acetoin + NAD+ <=> Diacetyl + NADH + H+ (R02855, EC 1.1.1.303). Catalysed by (R,R)-butanediol dehydrogenase / meso-butanediol dehydrogenase / diacetyl reductase: D5400_04380; meso-butanediol dehydrogenase / (S,S)-butanediol dehydrogenase / diacetyl reductase: D5400_04385.
* Diacetyl => (S)-Acetoin. Diacetyl + NADH + H+ <=> (S)-Acetoin + NAD+ (R09078, EC 1.1.1.304). Catalysed by meso-butanediol dehydrogenase / (S,S)-butanediol dehydrogenase / diacetyl reductase: D5400_04385.
* (S)-Acetoin <=> (S,S)-Butane-2,3-diol. (S,S)-Butane-2,3-diol + NAD+ <=> (S)-Acetoin + NADH + H+ (R03707, EC 1.1.1.76). Catalysed by meso-butanediol dehydrogenase / (S,S)-butanediol dehydrogenase / diacetyl reductase: D5400_04385.
* Butanal => Butanoyl-CoA. Butanal + CoA + NAD+ <=> Butanoyl-CoA + NADH + H+ (R01172, EC 1.2.1.10). Catalysed by acetaldehyde dehydrogenase: D5400_20375.
* Crotonoyl-CoA <=> (S)-3-Hydroxybutanoyl-CoA. (S)-3-Hydroxybutanoyl-CoA <=> Crotonoyl-CoA + H2O (R03026, EC 4.2.1.17). Catalysed by enoyl-CoA hydratase: D5400_21190; 3-hydroxyacyl-CoA dehydrogenase / enoyl-CoA hydratase / 3-hydroxybutyryl-CoA epimerase: D5400_05430.
* (S)-3-Hydroxybutanoyl-CoA <=> Acetoacetyl-CoA. (S)-3-Hydroxybutanoyl-CoA + NAD+ <=> Acetoacetyl-CoA + NADH + H+ (R01975, EC 1.1.1.35). Catalysed by 3-hydroxyacyl-CoA dehydrogenase / enoyl-CoA hydratase / 3-hydroxybutyryl-CoA epimerase: D5400_05430; 3-hydroxyacyl-CoA dehydrogenase: D5400_06495.
* (S)-3-Hydroxybutanoyl-CoA <=> Acetoacetyl-CoA. (S)-3-Hydroxybutanoyl-CoA + NADP+ <=> Acetoacetyl-CoA + NADPH + H+ (R01976, EC 1.1.1.157). Catalysed by 3-hydroxybutyryl-CoA dehydrogenase: D5400_08025, D5400_20900.
* (S)-3-Hydroxybutanoyl-CoA <=> (R)-3-Hydroxybutanoyl-CoA (R03276, EC 5.1.2.3). Catalysed by 3-hydroxyacyl-CoA dehydrogenase / enoyl-CoA hydratase / 3-hydroxybutyryl-CoA epimerase: D5400_05430.
* (R)-3-Hydroxybutanoyl-CoA <=> Acetoacetyl-CoA. (R)-3-Hydroxybutanoyl-CoA + NADP+ <=> Acetoacetyl-CoA + NADPH + H+ (R01977, EC 1.1.1.36). Catalysed by acetoacetyl-CoA reductase: D5400_04680.
* (R)-3-Hydroxybutanoyl-CoA <=> Poly-beta-hydroxybutyrate. n (R)-3-Hydroxybutanoyl-CoA <=> Poly-beta-hydroxybutyrate + n CoA (R04254, EC 2.3.1.304). Catalysed by poly[(R)-3-hydroxyalkanoate] polymerase subunit PhaC: phaC (D5400_13615).
* Poly-beta-hydroxybutyrate <=> (R)-3-((R)-3-Hydroxybutanoyloxy)butanoate. Poly-beta-hydroxybutyrate + H2O <=> Poly[(R)-3-hydroxybutanoate]x + (R)-3-((R)-3-Hydroxybutanoyloxy)butanoate (R05118, EC 3.1.1.75). Catalysed by poly(3-hydroxybutyrate) depolymerase: phaZ (D5400_02390).
* 2-Hydroxyglutarate <=> 2-Hydroxyglutaryl-CoA. Acetyl-CoA + 2-Hydroxyglutarate <=> Acetate + 2-Hydroxyglutaryl-CoA (R04000, EC 2.8.3.12). Catalysed by glutaconate CoA-transferase, subunit A: D5400_18805; glutaconate CoA-transferase, subunit B: D5400_18800.
* meso-2,3-Butanediol <=> (S)-Acetoin. meso-2,3-Butanediol + NAD+ <=> (S)-Acetoin + NADH + H+ (R10504, EC 1.1.1.-). Catalysed by (R,R)-butanediol dehydrogenase / meso-butanediol dehydrogenase / diacetyl reductase: D5400_04380.
* meso-2,3-Butanediol <=> (R)-Acetoin. meso-2,3-Butanediol + NAD+ <=> (R)-Acetoin + NADH + H+ (R10505, EC 1.1.1.-). Catalysed by meso-butanediol dehydrogenase / (S,S)-butanediol dehydrogenase / diacetyl reductase: D5400_04385.

Name of this pathway: Butanoate metabolism - Georhizobium profundi
KEGG pathway abaw00650
Class: Metabolism > Carbohydrate metabolism
